A KEGG organism pathway
Organism: Xanthomonas prunicola (Prokaryotes > Bacteria > other Gammaproteobacteria > Xanthomonas)
Projected from a reference pathway through KEGG orthologs, so not all of it need apply to this organism.

Reaction sequence 1:
Step 1: Acetyl-CoA + Oxaloacetate <=> Citrate. Citrate + CoA <=> Acetyl-CoA + H2O + Oxaloacetate (R00351, EC 2.3.3.1). Catalysed by citrate synthase: MUG10_15120.
Step 2: Citrate <=> Isocitrate. Citrate <=> cis-Aconitate + H2O (R01325, EC 4.2.1.3). Catalysed by aconitate hydratase: acnA (MUG10_22555); aconitate hydratase 2 / 2-methylisocitrate dehydratase: acnB (MUG10_22540). Then: Isocitrate <=> cis-Aconitate + H2O (R01900, EC 4.2.1.3). Catalysed by aconitate hydratase: acnA; aconitate hydratase 2 / 2-methylisocitrate dehydratase: acnB. Alternatively: Citrate <=> Isocitrate (R01324, EC 4.2.1.3). Catalysed by aconitate hydratase: acnA; aconitate hydratase 2 / 2-methylisocitrate dehydratase: acnB.
Step 3: Isocitrate => 2-Oxoglutarate. Isocitrate + NADP+ <=> Oxalosuccinate + NADPH + H+ (R01899, EC 1.1.1.42). Catalysed by isocitrate dehydrogenase: MUG10_12770. Then: Oxalosuccinate <=> 2-Oxoglutarate + CO2 (R00268, EC 1.1.1.42). Catalysed by isocitrate dehydrogenase: MUG10_12770. Alternatively: Isocitrate + NADP+ <=> 2-Oxoglutarate + CO2 + NADPH + H+ (R00267, EC 1.1.1.42). Catalysed by isocitrate dehydrogenase: MUG10_12770. Alternatively: Isocitrate + NAD+ <=> 2-Oxoglutarate + CO2 + NADH + H+ (R00709, EC 1.1.1.41). Catalysed by isocitrate dehydrogenase (NAD+): MUG10_04830.
Step 4: 2-Oxoglutarate + Enzyme N6-(lipoyl)lysine => [Dihydrolipoyllysine-residue succinyltransferase] S-succinyldihydrolipoyllysine. 2-Oxoglutarate + Thiamin diphosphate <=> 3-Carboxy-1-hydroxypropyl-ThPP + CO2 (R00621, EC 1.2.4.2). Catalysed by 2-oxoglutarate dehydrogenase E1 component: MUG10_01750. Then: 3-Carboxy-1-hydroxypropyl-ThPP + Enzyme N6-(lipoyl)lysine <=> [Dihydrolipoyllysine-residue succinyltransferase] S-succinyldihydrolipoyllysine + Thiamin diphosphate (R03316, EC 1.2.4.2). Catalysed by 2-oxoglutarate dehydrogenase E1 component: MUG10_01750. Alternatively: 2-Oxoglutarate + Enzyme N6-(lipoyl)lysine <=> [Dihydrolipoyllysine-residue succinyltransferase] S-succinyldihydrolipoyllysine + CO2 (R01700, EC 1.2.4.2). Catalysed by 2-oxoglutarate dehydrogenase E1 component: MUG10_01750.
Step 5: [Dihydrolipoyllysine-residue succinyltransferase] S-succinyldihydrolipoyllysine <=> Succinyl-CoA + Enzyme N6-(dihydrolipoyl)lysine. Succinyl-CoA + Enzyme N6-(dihydrolipoyl)lysine <=> CoA + [Dihydrolipoyllysine-residue succinyltransferase] S-succinyldihydrolipoyllysine (R02570, EC 2.3.1.61). Catalysed by 2-oxoglutarate dehydrogenase E2 component (dihydrolipoamide succinyltransferase): sucB (MUG10_01755).
Step 6: Enzyme N6-(dihydrolipoyl)lysine <=> Enzyme N6-(lipoyl)lysine. Enzyme N6-(dihydrolipoyl)lysine + NAD+ <=> Enzyme N6-(lipoyl)lysine + NADH + H+ (R07618, EC 1.8.1.4). Catalysed by dihydrolipoyl dehydrogenase: lpdA (MUG10_13635), lpdA (MUG10_01760).
Step 7: Succinyl-CoA <=> Succinate. ATP + Succinate + CoA <=> ADP + Orthophosphate + Succinyl-CoA (R00405, EC 6.2.1.5). Catalysed by succinyl-CoA synthetase alpha subunit: sucD (MUG10_15715); succinyl-CoA synthetase beta subunit: sucC (MUG10_15710).
Step 8: Succinate <=> Fumarate. Quinone + Succinate <=> Hydroquinone + Fumarate (R02164, EC 1.3.5.1). Catalysed by succinate dehydrogenase flavoprotein subunit: sdhA (MUG10_20470); succinate dehydrogenase iron-sulfur subunit: MUG10_20480; succinate dehydrogenase cytochrome b subunit: sdhC (MUG10_20460); succinate dehydrogenase membrane anchor subunit: sdhD (MUG10_20465).
Step 9: Fumarate <=> (S)-Malate. (S)-Malate <=> Fumarate + H2O (R01082, EC 4.2.1.2). Catalysed by fumarate hydratase, class I: MUG10_02360; fumarate hydratase, class II: MUG10_01710.
Step 10: (S)-Malate <=> Oxaloacetate. (S)-Malate + NAD+ <=> Oxaloacetate + NADH + H+ (R00342, EC 1.1.1.37). Catalysed by malate dehydrogenase: MUG10_05035.

Reaction sequence 2:
Step 1: Pyruvate + Thiamin diphosphate => 2-(alpha-Hydroxyethyl)thiamine diphosphate. Pyruvate + Thiamin diphosphate <=> 2-(alpha-Hydroxyethyl)thiamine diphosphate + CO2 (R00014, EC 1.2.4.1). Catalysed by pyruvate dehydrogenase E1 component: aceE (MUG10_07390).
Step 2: 2-(alpha-Hydroxyethyl)thiamine diphosphate + Enzyme N6-(lipoyl)lysine <=> [Dihydrolipoyllysine-residue acetyltransferase] S-acetyldihydrolipoyllysine + Thiamin diphosphate (R03270, EC 1.2.4.1). Catalysed by pyruvate dehydrogenase E1 component: aceE.
Step 3: [Dihydrolipoyllysine-residue acetyltransferase] S-acetyldihydrolipoyllysine <=> Acetyl-CoA + Enzyme N6-(dihydrolipoyl)lysine. Acetyl-CoA + Enzyme N6-(dihydrolipoyl)lysine <=> CoA + [Dihydrolipoyllysine-residue acetyltransferase] S-acetyldihydrolipoyllysine (R02569, EC 2.3.1.12). Catalysed by pyruvate dehydrogenase E2 component (dihydrolipoyllysine-residue acetyltransferase): MUG10_13625.
- Alternative to steps 1-3: Pyruvate => Acetyl-CoA. Pyruvate + CoA + NAD+ <=> Acetyl-CoA + CO2 + NADH + H+ (R00209, EC 1.2.1.104). Catalysed by pyruvate dehydrogenase E1 component: aceE; dihydrolipoyl dehydrogenase: lpdA; pyruvate dehydrogenase E2 component (dihydrolipoyllysine-residue acetyltransferase): MUG10_13625.
Step 4: Enzyme N6-(dihydrolipoyl)lysine <=> Enzyme N6-(lipoyl)lysine. Reaction R07618 (lpdA), as in step 6 of reaction sequence 1.

Compounds on the reference map, across all species:
Pyruvate; Acetyl-CoA; 2-Oxoglutarate; Oxaloacetate; Succinate; Thiamin diphosphate; Phosphoenolpyruvate; Succinyl-CoA; Fumarate; (S)-Malate; Citrate; Isocitrate; cis-Aconitate; 2-(alpha-Hydroxyethyl)thiamine diphosphate; Oxalosuccinate; 3-Carboxy-1-hydroxypropyl-ThPP; Enzyme N6-(lipoyl)lysine; Enzyme N6-(dihydrolipoyl)lysine; [Dihydrolipoyllysine-residue succinyltransferase] S-succinyldihydrolipoyllysine; [Dihydrolipoyllysine-residue acetyltransferase] S-acetyldihydrolipoyllysine

This pathway is Citrate cycle (TCA cycle) - Xanthomonas prunicola.
KEGG pathway xpr00020
Class: Metabolism > Carbohydrate metabolism

The citrate cycle (TCA cycle, Krebs cycle) is an important aerobic pathway for the final steps of the oxidation of carbohydrates and fatty acids. The cycle starts with acetyl-CoA, the activated form of acetate, derived from glycolysis and pyruvate oxidation for carbohydrates and from beta oxidation of fatty acids. The two-carbon acetyl group in acetyl-CoA is transferred to the four-carbon compound of oxaloacetate to form the six-carbon compound of citrate. In a series of reactions two carbons in citrate are oxidized to CO2 and the reaction pathway supplies NADH for use in the oxidative phosphorylation and other metabolic processes. The pathway also supplies important precursor metabolites including 2-oxoglutarate. At the end of the cycle the remaining four-carbon part is transformed back to oxaloacetate. According to the genome sequence data, many organisms seem to lack genes for the full cycle, but contain genes for specific segments.

Modules complete in this genome:
- Citrate cycle, first carbon oxidation, oxaloacetate => 2-oxoglutarate (M00010)
- Citrate cycle, second carbon oxidation, 2-oxoglutarate => oxaloacetate (M00011)
- Citrate cycle (TCA cycle, Krebs cycle) (M00009)
- Pyruvate oxidation, pyruvate => acetyl-CoA (M00307)
- Methylcitrate cycle (M00982)

Related pathways:
- Glycolysis / Gluconeogenesis; Ascorbate and aldarate metabolism; Fatty acid biosynthesis; Fatty acid degradation; Oxidative phosphorylation; Arginine biosynthesis; Alanine, aspartate and glutamate metabolism; Valine, leucine and isoleucine degradation; Tyrosine metabolism; D-Amino acid metabolism; Glyoxylate and dicarboxylate metabolism
